Organism: Paludisphaera borealis. Proteins placed by automatic annotation (unreviewed entries).

Sub-pathway: D-ribose 5-phosphate from beta-D-ribopyranose
Step 2 of 2: ribokinase (EC 2.7.1.15). Genes: rbsK (BSF38_00748, A0A1U7CK97)
  D-ribose + ATP = D-ribose 5-phosphate + ADP + H(+) [RHEA:13697]

Pathway: D-ribose degradation (carbohydrate metabolism) in Paludisphaera borealis.
